# Mannose type O-glycan biosynthesis - Ornithorhynchus anatinus (platypus)
KEGG pathway oaa00515
Organism: Ornithorhynchus anatinus (platypus) (Eukaryotes > Animals > Mammals > Monotremata)
Derived from the reference map by orthology, which does not show that the pathway is active here.
Class: Metabolism > Glycan biosynthesis and metabolism

Biosynthesis of mammalian O-mannosyl glycans is initiated by the transfer of mannose from mannose-P-Dol to serine or threonine residue, followed by extensions with N-acetylglucosamine (GlcNAc) and galactose (Gal) to generate core M1, M2 and M3 glycans. Core M1 and M2 glycans can then be further attached by fucose residues, sialic acid terminals and sulfatded glucuroinc acid terminals. Core M3 glycan is involved in the synthesis of alpha-dystroglycan, a heavily glycosylated protein found in muscle and brain tissues. Core M3 glycan contains a tandem repeat of ribitol 5-phosphate (Rbo5P) and -alpha3-GlcA-beta3-Xyl- repeating structures. Defects of genes encoding core glycans and modified core M3 glycans are associated with various congenital diseases, such as muscular dystrophies caused by reduced O-mannosylation of alpha-dystroglycan in skeletal muscles.

## O-glycan biosynthesis, mannose type (core M3) (module M00872, complete in this genome)
1) Dolichyl phosphate D-mannose + [Protein]-L-serine => (Man)1 (Ser/Thr)1. Dolichyl phosphate D-mannose + [Protein]-L-serine <=> Dolichyl phosphate + G13027 (R07620, EC 2.4.1.109). Catalysed by dolichyl-phosphate-mannose-protein mannosyltransferase: POMT1 (100075192), POMT2 (100077316).
2) (Man)1 (Ser/Thr)1 => (GlcNAc)1 (Man)1 (Ser/Thr)1. UDP-N-acetyl-D-glucosamine + G13027 <=> UDP + G13087 (R11407, EC 2.4.1.312). Catalysed by protein O-mannose beta-1,4-N-acetylglucosaminyltransferase: POMGNT2 (100078600).
3) (GlcNAc)1 (Man)1 (Ser/Thr)1 => O-mannose core M3. G13087 + UDP-N-acetyl-D-galactosamine <=> O-mannose core M3 + UDP (R12292, EC 2.4.1.313). Catalysed by beta-1,3-N-acetylgalactosaminyltransferase 2: B3GALNT2 (100081648).
4) O-mannose core M3 => Phospho-core M3. O-mannose core M3 + ATP <=> Phospho-core M3 + ADP (R12293, EC 2.7.1.183). Catalysed by glycoprotein-mannosyl O6-kinase: POMK (100082420).
5) New starting compound: CTP + D-Ribitol 5-phosphate => CDP-ribitol. CTP + D-Ribitol 5-phosphate <=> Diphosphate + CDP-ribitol (R02921, EC 2.7.7.40). Catalysed by D-ribitol-5-phosphate cytidylyltransferase: CRPPA (103171116).
6) CDP-ribitol + Phospho-core M3 => (GalNAc)1 (GlcNAc)1 (Man)1 (Rib-ol)1 (P)2 (Ser/Thr)1. Phospho-core M3 + CDP-ribitol <=> G13093 + CMP (R12294, EC 2.7.8.-). Catalysed by fukutin: FKTN (100076185).
7) (GalNAc)1 (GlcNAc)1 (Man)1 (Rib-ol)1 (P)2 (Ser/Thr)1 => (GalNAc)1 (GlcNAc)1 (Man)1 (Rib-ol)2 (P)3 (Ser/Thr)1. G13093 + CDP-ribitol <=> G13094 + CMP (R12295, EC 2.7.8.-). Catalysed by fukutin-related protein: FKRP (100083058).
8) (GalNAc)1 (GlcNAc)1 (Man)1 (Rib-ol)2 (P)3 (Ser/Thr)1 => (GalNAc)1 (GlcNAc)1 (Man)1 (Rib-ol)2 (Xyl)1 (P)3 (Ser/Thr)1. UDP-D-xylose + G13094 <=> UDP + G13095 (R12244, EC 2.4.2.61). Catalysed by alpha-dystroglycan beta1,4-xylosyltransferase: RXYLT1 (100086919).
9) (GalNAc)1 (GlcNAc)1 (Man)1 (Rib-ol)2 (Xyl)1 (P)3 (Ser/Thr)1 => (GalNAc)1 (GlcA)1 (GlcNAc)1 (Man)1 (Rib-ol)2 (Xyl)1 (P)3 (Ser/Thr)1. G13095 + UDP-D-glucuronate <=> G13096 + UDP (R12296, EC 2.4.1.-). Catalysed by beta-1,4-glucuronyltransferase 1: B4GAT1 (100086023).
10) (GalNAc)1 (GlcA)1 (GlcNAc)1 (Man)1 (Rib-ol)2 (Xyl)1 (P)3 (Ser/Thr)1 => (GalNAc)1 (GlcA)1 (GlcNAc)1 (Man)1 (Rib-ol)2 (Xyl)2 (P)3 (Ser/Thr)1. G13096 + UDP-D-xylose <=> G13097 + UDP (R12297, EC 2.4.2.-). Catalysed by glycosyltransferase-like protein LARGE: LARGE1 (100073694), LARGE2 (100076327).
11) (GalNAc)1 (GlcA)1 (GlcNAc)1 (Man)1 (Rib-ol)2 (Xyl)2 (P)3 (Ser/Thr)1 => (GalNAc)1 (GlcA)2 (GlcNAc)1 (Man)1 (Rib-ol)2 (Xyl)2 (P)3 (Ser/Thr)1. G13097 + UDP-D-glucuronate <=> G13098 + UDP (R12298, EC 2.4.1.-). Catalysed by glycosyltransferase-like protein LARGE: LARGE1, LARGE2.

## Further reactions
- (Man)1 (Ser/Thr)1 => (GlcNAc)1 (Man)1 (Ser/Thr)1. UDP-N-acetyl-D-glucosamine + G13027 <=> UDP + G13026 (R07619, EC 2.4.1.-). Catalysed by beta-1,2-N-acetylglucosaminyltransferase: 100093593, POMGNT1 (100681431).
- (GlcNAc)1 (Man)1 (Ser/Thr)1 => (GlcNAc)2 (Man)1 (Ser/Thr)1. UDP-N-acetyl-D-glucosamine + G13026 <=> UDP + G13028 (R07621, EC 2.4.1.-). Catalysed by mannosyl alpha-1,6-glycoprotein beta-1,6-N-acetyl-glucosaminyltransferase, isozyme B: MGAT5B (100076017).

## Other genes on the map
- B3GAT1 (100090509): galactosylgalactosylxylosylprotein 3-beta-glucuronosyltransferase 1-like [K00735; EC 2.4.1.135]
- ST3GAL3 (100078221): CMP-N-acetylneuraminate-beta-1 [K00781; EC 2.4.3.6]
- FUT9 (100075626): alpha-(1 [K03663; EC 2.4.1.152]
- FUT4 (100082863): alpha-(1,3)-fucosyltransferase 4 [K07632; EC 2.4.1.-]
- B4GALT1 (100075703): beta-1,4-galactosyltransferase 1 [K07966; EC 2.4.1.22, 2.4.1.90, 2.4.1.38, 2.4.1.-]
- B4GALT2 (100092000): beta-1 [K07967; EC 2.4.1.22, 2.4.1.90, 2.4.1.38, 2.4.1.-]
- 100075607: beta-1 [K07968; EC 2.4.1.90, 2.4.1.38, 2.4.1.-]
- B4GALT3 (114807990): beta-1,4-galactosyltransferase 3 [K07968; EC 2.4.1.90, 2.4.1.38, 2.4.1.-]
- 100077516: carbohydrate sulfotransferase 10-like [K09674; EC 2.8.2.-]
- CHST10 (100091392): carbohydrate sulfotransferase 10 [K09674; EC 2.8.2.-]
- 100075217: galactosylgalactosylxylosylprotein 3-beta-glucuronosyltransferase 2-like [K10157; EC 2.4.1.135]
- B3GAT2 (114809412): galactosylgalactosylxylosylprotein 3-beta-glucuronosyltransferase 2 [K10157; EC 2.4.1.135]

## Modules complete in this genome
- O-glycan biosynthesis, mannose type (core M3) (M00872)
